Adenosylcobalamin biosynthesis in Chryseobacterium mucoviscidosis

Class: Cofactor biosynthesis. Proteins placed by automatic annotation (unreviewed entries).

Sub-pathway: adenosylcobalamin from cob(II)yrinate a,c-diamide
Step 2 of 7: corrinoid adenosyltransferase (EC 2.5.1.17). Genes: B0E34_10220 (A0A202C1D3)
  2 cob(II)alamin + reduced [electron-transfer flavoprotein] + 2 ATP = 2 adenosylcob(III)alamin + 2 triphosphate + oxidized [electron-transfer flavoprotein] + 3 H(+) [RHEA:28671]
  2 cob(II)yrinate a,c diamide + reduced [electron-transfer flavoprotein] + 2 ATP = 2 adenosylcob(III)yrinate a,c-diamide + 2 triphosphate + oxidized [electron-transfer flavoprotein] + 3 H(+) [RHEA:11528]
